MapMan bin: Phytohormone action > abscisic acid > biosynthesis > neoxanthin biosynthesis cofactor (NXD1)
Species: Lupinus albus
Database: MapMan bin assignment (PLAZA 5.0)
Identifier: 11.1.1.3
Parent bin: Phytohormone action > abscisic acid > biosynthesis

Genes assigned to this bin (1):
- Lalb_Chr25g0285611
